A KEGG organism pathway
Organism: Croceibacter atlanticus (Prokaryotes > Bacteria > Bacteroidota > Croceibacter)
The steps and any description are KEGG's general ones. This genome's genes are matched to them by orthology.

## Reactions
ADP-glucose => Amylose. ADP-glucose + Amylose <=> ADP + Amylose (R02421, EC 2.4.1.21). Catalysed by starch synthase: CA2559_01425.
D-Glucose 1-phosphate <=> D-Glucose 6-phosphate (R08639, EC 5.4.2.2). Catalysed by phosphoglucomutase: CA2559_11243.
beta-D-Glucose 1-phosphate <=> D-Glucose 6-phosphate (R11310, EC 5.4.2.6). Catalysed by beta-phosphoglucomutase: CA2559_05080.
D-Glucose 6-phosphate <=> D-Fructose 6-phosphate (R00771, EC 5.3.1.9). Catalysed by glucose-6-phosphate isomerase: CA2559_05125.
Starch <=> Dextrin + Maltose (R02112, EC 3.2.1.1). Catalysed by alpha-amylase: CA2559_00080, CA2559_05105.
Maltose => D-Glucose + beta-D-Glucose 1-phosphate. Maltose + Orthophosphate <=> D-Glucose + beta-D-Glucose 1-phosphate (R01555, EC 2.4.1.8). Catalysed by maltose phosphorylase: CA2559_05085.
Maltodextrin => Maltose. Maltodextrin + H2O <=> Maltose (R11262, EC 3.2.1.1). Catalysed by alpha-amylase: CA2559_00080, CA2559_05105.
D-Fructose => D-Fructose 6-phosphate. ATP + D-Fructose <=> ADP + D-Fructose 6-phosphate (R00760, EC 2.7.1.4). Catalysed by fructokinase: CA2559_01230.

This pathway is Starch and sucrose metabolism - Croceibacter atlanticus.
KEGG pathway cat00500
Class: Metabolism > Carbohydrate metabolism
